Glycerol degradation via glycerol kinase pathway in Schumannella luteola

Class: Polyol metabolism. Proteins placed by automatic annotation (unreviewed entries).

Sub-pathway: sn-glycerol 3-phosphate from glycerol
Step 1 of 1: glycerol kinase (EC 2.7.1.30). Genes: glpK (BJ979_001294, A0A852YHV5)
  glycerol + ATP = sn-glycerol 3-phosphate + ADP + H(+) [RHEA:21644]
